DTDP-L-rhamnose biosynthesis in Paragemmobacter kunshanensis

Class: Carbohydrate biosynthesis. Proteins placed by automatic annotation (unreviewed entries).

Member: dTDP-4-dehydrorhamnose 3,5-epimerase (EC 5.1.3.13). Genes: rfbC (G5V65_01205, A0A6M1TR10), rfbC (G5V65_00995, A0A6M1U065)
  dTDP-4-dehydro-6-deoxy-alpha-D-glucose = dTDP-4-dehydro-beta-L-rhamnose [RHEA:16969]
Member: dTDP-4-dehydrorhamnose reductase (EC 1.1.1.133). Genes: rfbD (G5V65_01215, A0A6M1TN44)
  dTDP-beta-L-rhamnose + NADP(+) = dTDP-4-dehydro-beta-L-rhamnose + NADPH + H(+) [RHEA:21796]
